Mycobactin biosynthesis in Gordonia spumicola

Class: Siderophore biosynthesis. Proteins placed by automatic annotation (unreviewed entries).

Other members. Genes: nbrc107696_03510 (A0A7I9V3B1), nbrc107696_03520 (A0A7I9V3B7), nbrc107696_03500 (A0A7I9V409), nbrc107696_10430 (A0A7I9V5R6), nbrc107696_35740 (A0A7I9VCM7), nbrc107696_35730 (A0A7I9VCT8), nbrc107696_35830 (A0A7I9VCV5)
